A KEGG organism pathway
Organism: Salvelinus fontinalis (brook trout) (Eukaryotes > Animals > Fishes > other Teleostei)
Projected from a reference pathway through KEGG orthologs, so not all of it need apply to this organism.

## Interactions and regulation (reference wiring, genes placed by orthology)
* igf1ra/129834827 [IGF1R]/129867073 [IGF1R] activates irs1 group (irs1, 129816972 [IRS1], 129835267 [IRS1], si:ch73-335l21.1, si:ch211-284e13.4, 129816808 [IRS2], 129840298 [IRS2], 129859514 [IRS2]).
* igf1ra/129834827 [IGF1R]/129867073 [IGF1R] indirectly activates kras group (kras, zgc:55558, 129866877 [KRAS], 129816648 [MRAS], 129821169 [MRAS]).
* irs1 group activates pik3ca group (pik3ca, pik3cd, 129814381 [PIK3CA_B_D], 129822350 [PIK3CA_B_D], 129823769 [PIK3CA_B_D], 129831796 [PIK3CA_B_D], 129866024 [PIK3CA_B_D], 129813802 [PIK3R1_2_3]).
* pik3ca group activates Phosphatidylinositol-3,4,5-trisphosphate by phosphorylation.
* Phosphatidylinositol-3,4,5-trisphosphate activates pdpk1b group (pdpk1b, 129830415 [PDPK1], 129833081 [PDPK1], 129860344 [PDPK1]).
* pdpk1b group activates akt2 group (akt2, akt3a, 129811608 [AKT], 129812717 [AKT], 129817386 [AKT], 129825194 [AKT], 129831775 [AKT], 129838414 [AKT], 129839573 [AKT], 129863537 [AKT], 129868686 [AKT]) by phosphorylation.
* akt2 group inhibits tsc2 by phosphorylation.
* tsc2 inhibits 129823066 [RHEB]/129823543 [RHEB]/129859195 [RHEB].
* 129823066 [RHEB]/129823543 [RHEB]/129859195 [RHEB] activates the complex of 129837819 [RAPTOR] + mtor + mlst8.
* The complex of 129837819 [RAPTOR] + mtor + mlst8 activates igbp1/129868621 [IGBP1] and rps6kb1b group (rps6kb1b, 129817643 [RPS6KB], 129831929 [RPS6KB], 129840973 [RPS6KB], 129855873 [RPS6KB], 129868296 [RPS6KB]).
* The complex of 129837819 [RAPTOR] + mtor + mlst8 inhibits 129818376 [ULK1] group (129818376 [ULK1], 129826220 [ULK1], 129863874 [ULK1], 129822288 [ULK2], 129831892 [ULK2]) and atg13/129834222 [ATG13] by phosphorylation.
* rps6kb1b group indirectly inhibits irs1 group.
* igbp1/129868621 [IGBP1] activates ppp2cb group (ppp2cb, 129820808 [PPP2C], 129827423 [PPP2C], 129853933 [PPP2C], 129858468 [PPP2C], 129868187 [PPP2C]).
* ppp2cb group inhibits 129818376 [ULK1] group by dephosphorylation.
* 129818376 [ULK1] group activates rb1cc1/129813749 [RB1CC1], atg13/129834222 [ATG13], becn1, ambra1b and 129844785 [SMCR8] by phosphorylation.
* 129818376 [ULK1] group activates atg14/129812808 [ATG14L].
* 129818376 [ULK1] group binds 129813158 [ATG101]/129868285 [ATG101].
* atg13/129834222 [ATG13] binds rb1cc1/129813749 [RB1CC1] and 129813158 [ATG101]/129868285 [ATG101].
* atg13/129834222 [ATG13] activates atg14/129812808 [ATG14L].
* rb1cc1/129813749 [RB1CC1] activates atg16l1/atg16l2.
* atg14/129812808 [ATG14L] activates nrbf2b.
* atg14/129812808 [ATG14L] binds becn1.
* becn1 activates nrbf2b and 129865671 [PIK3C3].
* nrbf2b activates 129865671 [PIK3C3].
* 129865671 [PIK3C3] activates 1-Phosphatidyl-D-myo-inositol by phosphorylation.
* ambra1b activates becn1 by phosphorylation.
* ambra1b activates 129834185 [TRAF6]/129849325 [TRAF6].
* 129834185 [TRAF6]/129849325 [TRAF6] activates 129818376 [ULK1] group by ubiquitination.
* kras group indirectly activates pdpk1b group.
* kras group activates 129830405 [RAF1]/129860992 [RAF1].
* 129830405 [RAF1]/129860992 [RAF1] activates map2k1 group (map2k1, map2k2a, map2k2b, 129824343 [MAP2K2], 129855168 [MAP2K2]) by phosphorylation.
* map2k1 group activates 129853034 [ERK] group (129853034 [ERK], 129855562 [ERK], 129855696 [ERK], 129868193 [ERK]) by phosphorylation.
* 129853034 [ERK] group activates tsc2 by phosphorylation.
* 129828758 [PTEN] group (129828758 [PTEN], 129829121 [PTEN], 129836355 [PTEN], 129857372 [PTEN]) inhibits Phosphatidylinositol-3,4,5-trisphosphate by dephosphorylation.
* tbk1 activates 129844785 [SMCR8] by phosphorylation.
* The complex of c9orf72/129811791 [C9ORF72] + wdr41 + 129844785 [SMCR8] activates 129813563 [RAB8A]/129824483 [RAB8A].
* 129813563 [RAB8A]/129824483 [RAB8A] binds GDP.
* c9orf72/129811791 [C9ORF72] binds 129818376 [ULK1] group, atg13/129834222 [ATG13] and rb1cc1/129813749 [RB1CC1].
* 129813563 [RAB8A]/129824483 [RAB8A] binds GTP.
* 129813563 [RAB8A]/129824483 [RAB8A] activates sqstm1/129858289 [SQSTM1].
* hif1ab group (hif1ab, 129812969 [HIF1A], 129822045 [HIF1A], 129832219 [HIF1A]) indirectly activates ddit4/129836511 [DDIT4] and bnip4 group (bnip4, 129811692 [BNIP3], zgc:73226, 129864761 [BNIP3]).
* bnip4 group inhibits 129823066 [RHEB]/129823543 [RHEB]/129859195 [RHEB].
* ddit4/129836511 [DDIT4] activates tsc2.
* prkcda/129815096 [PRKCD]/129851045 [PRKCD] activates mapk10 group (mapk10, mapk9, 129819093 [JNK], 129829182 [JNK], 129835622 [JNK], 129836067 [JNK], 129853839 [JNK], 129857902 [JNK]).
* The complex of rraga + 129838097 [RRAGC_D]/129857703 [RRAGC_D] activates the complex of 129837819 [RAPTOR] + mtor + mlst8.
* mlst8 binds mtor.
* 129810882 [STK11] group (129810882 [STK11], 129813964 [STK11], 129824354 [STK11], 129867225 [STK11]) activates prkaa2 group (prkaa2, 129818121 [PRKAA], 129863736 [PRKAA], 129869637 [PRKAA]) by phosphorylation.
* prkaa2 group activates tsc2 by phosphorylation.
* prkaa2 group inhibits 129837819 [RAPTOR] by phosphorylation.
* 129837819 [RAPTOR] binds mtor.
* 129818362 [CAMKK2]/129863864 [CAMKK2] activates prkaa2 group by phosphorylation.
* 129811486 [MAP3K7] group (129811486 [MAP3K7], 129812668 [MAP3K7], 129817570 [MAP3K7], 129824988 [MAP3K7]) activates prkaa2 group by phosphorylation.
* prkacba group (prkacba, 129813724 [PKA], 129824128 [PKA], 129827892 [PKA], 129833523 [PKA]) inhibits prkaa2 group, 129818376 [ULK1] group, atg13/129834222 [ATG13] and map1lc3a group (map1lc3a, map1lc3c, map1lc3b, 129837224 [GABARAP], 129865825 [GABARAP], 129839586 [MAP1LC], 129858357 [MAP1LC], 129867199 [MAP1LC]) by phosphorylation.
* 129834329 [TP53INP2] activates map1lc3a group.
* sh3glb1a activates uvrag.
* uvrag indirectly inhibits atg14/129812808 [ATG14L].
* uvrag activates becn1.
* 129833628 [ERN1]/129848730 [ERN1]/129850351 [ERN1] indirectly activates mapk10 group.
* dapk1 group (dapk1, dapk2b, dapk2a, 129813584 [DAPK], 129819979 [DAPK], 129824473 [DAPK], 129831108 [DAPK], 129837163 [DAPK], 129854517 [DAPK], 129857641 [DAPK]) activates becn1 by phosphorylation.
* pik3r4 activates 129865671 [PIK3C3].
* mtmr4 group (mtmr4, 129822175 [MTMR3_4], 129826179 [MTMR3_4], 129853386 [MTMR3_4]) inhibits 1-Phosphatidyl-1D-myo-inositol 3-phosphate by dephosphorylation.
* 1-Phosphatidyl-1D-myo-inositol 3-phosphate activates wipi2 group (wipi2, wipi1, 129814060 [WIPI1_2], 129828901 [WIPI1_2]) and 129811644 [ZFYVE1]/129817813 [ZFYVE1]/129832227 [ZFYVE1].
* wipi2 group activates atg16l1/atg16l2.
* 129815659 [MTMR14]/129841093 [MTMR14] inhibits 1-Phosphatidyl-1D-myo-inositol 3-phosphate by dephosphorylation.
* atg7 activates map1lc3a group.
* 129841603 [RAB33B]/129858077 [RAB33B] activates atg16l1/atg16l2.
* atg16l1/atg16l2 activates atg3/129842922 [ATG3].
* atg16l1/atg16l2 indirectly activates map1lc3a group.
* atg3/129842922 [ATG3] activates map1lc3a group.
* 129838653 [PRKCQ]/129865195 [PRKCQ] indirectly activates map1lc3a group.
* 129816968 [CFLAR] inhibits atg3/129842922 [ATG3].
* Phosphatidylethanolamine binds map1lc3a group.
* map1lc3a group binds sqstm1 group (sqstm1, wdfy3, 129858289 [SQSTM1], 129847311 [CALCOCO2]).
* sqstm1 group binds 129814305 [RP-L40e]/129858486 [RP-S27Ae].
* map1lc3a group binds epg5, 129856854 [PLEKHM1], vps11 group (vps11, vps41, 129825527 [VPS18], 129822747 [VPS41]), birc6/129851277 [BIRC6] and gorasp1a group (gorasp1a, gorasp2, 129816283 [GORASP], 129821280 [GORASP], 129824316 [GORASP]).
* epg5 binds 129815089 [RAB7A].
* vps11 group binds 129815089 [RAB7A].
* 129856854 [PLEKHM1] binds 129815089 [RAB7A].

## Genes
* 129865671: phosphatidylinositol 3-kinase catalytic subunit type 3 [K00914; EC 2.7.1.137]
* pik3ca (129810535): (RefSeq) phosphatidylinositol 4,5-bisphosphate 3-kinase catalytic subunit alpha isoform [K00922; EC 2.7.1.153]
* 129814381: phosphatidylinositol 4,5-bisphosphate 3-kinase catalytic subunit alpha isoform-like [K00922; EC 2.7.1.153]
* 129822350: phosphatidylinositol 4,5-bisphosphate 3-kinase catalytic subunit beta isoform-like [K00922; EC 2.7.1.153]
* 129823769: phosphatidylinositol 4,5-bisphosphate 3-kinase catalytic subunit alpha isoform-like isoform X1 [K00922; EC 2.7.1.153]
* pik3cd (129830130): (RefSeq) phosphatidylinositol 4,5-bisphosphate 3-kinase catalytic subunit delta isoform isoform X1 [K00922; EC 2.7.1.153]
* 129831796: phosphatidylinositol 4,5-bisphosphate 3-kinase catalytic subunit beta isoform-like [K00922; EC 2.7.1.153]
* 129866024: phosphatidylinositol 4,5-bisphosphate 3-kinase catalytic subunit alpha isoform-like isoform X1 [K00922; EC 2.7.1.153]
* 129828758: phosphatidylinositol 3,4,5-trisphosphate 3-phosphatase and dual-specificity protein phosphatase PTEN isoform X1 [K01110; EC 3.1.3.16, 3.1.3.48, 3.1.3.67]
* 129829121: phosphatidylinositol 3,4,5-trisphosphate 3-phosphatase and dual-specificity protein phosphatase PTEN-like isoform X1 [K01110; EC 3.1.3.16, 3.1.3.48, 3.1.3.67]
* 129836355: phosphatidylinositol 3,4,5-trisphosphate 3-phosphatase and dual-specificity protein phosphatase PTEN-like isoform X1 [K01110; EC 3.1.3.16, 3.1.3.48, 3.1.3.67]
* 129857372: phosphatidylinositol 3,4,5-trisphosphate 3-phosphatase and dual-specificity protein phosphatase PTEN-like isoform X1 [K01110; EC 3.1.3.16, 3.1.3.48, 3.1.3.67]
* 129811980: cathepsin B-like [K01363; EC 3.4.22.1]
* 129813195: cathepsin B-like [K01363; EC 3.4.22.1]
* ctsbb (129825233): (RefSeq) cathepsin Bb [K01363; EC 3.4.22.1]
* 129811366: procathepsin L-like [K01365; EC 3.4.22.15]
* 129811548: procathepsin L-like [K01365; EC 3.4.22.15]
* 129818792: procathepsin L-like [K01365; EC 3.4.22.15]
* 129818793: procathepsin L-like [K01365; EC 3.4.22.15]
* 129818794: procathepsin L-like [K01365; EC 3.4.22.15]
* 129818795: procathepsin L-like [K01365; EC 3.4.22.15]
* 129818797: procathepsin L-like isoform X1 [K01365; EC 3.4.22.15]
* 129839146: procathepsin L-like isoform X1 [K01365; EC 3.4.22.15]
* cts12 (129855236): (RefSeq) procathepsin L [K01365; EC 3.4.22.15]
* 129822516: cathepsin D-like [K01379; EC 3.4.23.5]
* 129832862: cathepsin D-like [K01379; EC 3.4.23.5]
* ctsd (129834169): (RefSeq) cathepsin D [K01379; EC 3.4.23.5]
* 129855069: cathepsin D-like isoform X1 [K01379; EC 3.4.23.5]
* badb (129835778): Bcl-2-antagonist of cell death [K02158]
* 129868898: Bcl-2-antagonist of cell death [K02158]
* 129813802: phosphatidylinositol 3-kinase regulatory subunit gamma-like isoform X1 [K02649]
* 129814305: ubiquitin-60S ribosomal protein L40-like [K02927]
* 129858486: ubiquitin-40S ribosomal protein S27a-like [K02977]
* 129834185: TNF receptor-associated factor 6-like [K03175; EC 2.3.2.27]
* 129849325: TNF receptor-associated factor 6-like [K03175; EC 2.3.2.27]
* prkacba (129811113): (RefSeq) protein kinase, cAMP-dependent, catalytic, beta a isoform X1 [K04345; EC 2.7.11.11]
* 129813724: cAMP-dependent protein kinase catalytic subunit beta [K04345; EC 2.7.11.11]
* 129824128: cAMP-dependent protein kinase catalytic subunit beta-like [K04345; EC 2.7.11.11]
* 129827892: cAMP-dependent protein kinase catalytic subunit alpha [K04345; EC 2.7.11.11]
* 129833523: cAMP-dependent protein kinase catalytic subunit alpha isoform X1 [K04345; EC 2.7.11.11]
* 129830405: RAF proto-oncogene serine/threonine-protein kinase-like isoform X1 [K04366; EC 2.7.11.1]
* 129860992: RAF proto-oncogene serine/threonine-protein kinase-like isoform X1 [K04366; EC 2.7.11.1]
* map2k1 (129856884): (RefSeq) dual specificity mitogen-activated protein kinase kinase 1 isoform X1 [K04368; EC 2.7.12.2]
* map2k2a (129810646): (RefSeq) dual specificity mitogen-activated protein kinase kinase 2a [K04369; EC 2.7.12.2]
* map2k2b (129813951): (RefSeq) dual specificity mitogen-activated protein kinase kinase 2b [K04369; EC 2.7.12.2]
* 129824343: dual specificity mitogen-activated protein kinase kinase 2-like [K04369; EC 2.7.12.2]
* 129855168: dual specificity mitogen-activated protein kinase kinase 2-like isoform X1 [K04369; EC 2.7.12.2]
* 129853034: mitogen-activated protein kinase 1 [K04371; EC 2.7.11.24]
* 129855562: mitogen-activated protein kinase 1-like [K04371; EC 2.7.11.24]
* 129855696: mitogen-activated protein kinase 1-like [K04371; EC 2.7.11.24]
* 129868193: mitogen-activated protein kinase 1-like [K04371; EC 2.7.11.24]
* ppp2cb (129818992): (RefSeq) serine/threonine-protein phosphatase 2A catalytic subunit beta isoform [K04382; EC 3.1.3.16]
* 129820808: serine/threonine-protein phosphatase 2A catalytic subunit alpha isoform-like [K04382; EC 3.1.3.16]
* 129827423: serine/threonine-protein phosphatase 2A catalytic subunit alpha isoform-like [K04382; EC 3.1.3.16]
* 129853933: serine/threonine-protein phosphatase 2A catalytic subunit beta isoform-like [K04382; EC 3.1.3.16]
* 129858468: serine/threonine-protein phosphatase 2A catalytic subunit alpha isoform-like [K04382; EC 3.1.3.16]
* 129868187: serine/threonine-protein phosphatase 2A catalytic subunit alpha isoform-like isoform X1 [K04382; EC 3.1.3.16]
* 129811486: mitogen-activated protein kinase kinase kinase 7-like [K04427; EC 2.7.11.25]
* 129812668: mitogen-activated protein kinase kinase kinase 7-like [K04427; EC 2.7.11.25]
* 129817570: mitogen-activated protein kinase kinase kinase 7-like isoform X1 [K04427; EC 2.7.11.25]
* 129824988: mitogen-activated protein kinase kinase kinase 7-like isoform X1 [K04427; EC 2.7.11.25]
* mapk10 (129812688): (RefSeq) mitogen-activated protein kinase 10 isoform X1 [K04440; EC 2.7.11.24]
* 129819093: mitogen-activated protein kinase 10-like isoform X1 [K04440; EC 2.7.11.24]
* 129829182: mitogen-activated protein kinase 8-like isoform X1 [K04440; EC 2.7.11.24]
* 129835622: mitogen-activated protein kinase 8 isoform X1 [K04440; EC 2.7.11.24]
* 129836067: mitogen-activated protein kinase 8-like isoform X1 [K04440; EC 2.7.11.24]
* 129853839: mitogen-activated protein kinase 8-like isoform X1 [K04440; EC 2.7.11.24]
* 129857902: mitogen-activated protein kinase 9-like isoform X1 [K04440; EC 2.7.11.24]
* mapk9 (129863535): (RefSeq) mitogen-activated protein kinase 9 [K04440; EC 2.7.11.24]
* 129811608: RAC-alpha serine/threonine-protein kinase [K04456; EC 2.7.11.1]
* 129812717: RAC-alpha serine/threonine-protein kinase-like [K04456; EC 2.7.11.1]
* 129817386: RAC-alpha serine/threonine-protein kinase-like isoform X1 [K04456; EC 2.7.11.1]
* akt2 (129822379): (RefSeq) RAC-beta serine/threonine-protein kinase [K04456; EC 2.7.11.1]
* 129825194: RAC-alpha serine/threonine-protein kinase-like isoform X1 [K04456; EC 2.7.11.1]
* akt3a (129828808): (RefSeq) RAC-gamma serine/threonine-protein kinase [K04456; EC 2.7.11.1]
* 129831775: RAC-beta serine/threonine-protein kinase [K04456; EC 2.7.11.1]
* 129838414: RAC-gamma serine/threonine-protein kinase-like [K04456; EC 2.7.11.1]
* 129839573: RAC-gamma serine/threonine-protein kinase-like [K04456; EC 2.7.11.1]
* 129863537: RAC-beta serine/threonine-protein kinase-like [K04456; EC 2.7.11.1]
* 129868686: RAC-beta serine/threonine-protein kinase-like [K04456; EC 2.7.11.1]
* 129817643: ribosomal protein S6 kinase beta-1-like [K04688; EC 2.7.11.1]
* rps6kb1b (129822150): (RefSeq) ribosomal protein S6 kinase beta-1 [K04688; EC 2.7.11.1]
* 129831929: ribosomal protein S6 kinase beta-1-like [K04688; EC 2.7.11.1]
* 129840973: ribosomal protein S6 kinase beta-2-like [K04688; EC 2.7.11.1]
* 129855873: ribosomal protein S6 kinase beta-2-like isoform X1 [K04688; EC 2.7.11.1]
* 129868296: ribosomal protein S6 kinase beta-1-like isoform X1 [K04688; EC 2.7.11.1]
* 129816968: CASP8 and FADD-like apoptosis regulator [K04724]
* 129834827: insulin-like growth factor 1 receptor [K05087; EC 2.7.10.1]
* igf1ra (129862483): (RefSeq) insulin-like growth factor 1a receptor [K05087; EC 2.7.10.1]
* 129867073: insulin-like growth factor 1 receptor [K05087; EC 2.7.10.1]
* tbk1 (129843040): (RefSeq) serine/threonine-protein kinase TBK1 isoform X1 [K05410; EC 2.7.11.10]
* 129815096: protein kinase C delta type-like isoform X1 [K06068; EC 2.7.11.13]
* prkcda (129847788): (RefSeq) protein kinase C, delta a [K06068; EC 2.7.11.13]
* 129851045: protein kinase C delta type-like [K06068; EC 2.7.11.13]
* 129830415: 3-phosphoinositide-dependent protein kinase 1-like isoform X1 [K06276; EC 2.7.11.1]
* 129833081: 3-phosphoinositide-dependent protein kinase 1-like [K06276; EC 2.7.11.1]
* pdpk1b (129856171): (RefSeq) 3-phosphoinositide dependent protein kinase 1b [K06276; EC 2.7.11.1]
* 129860344: 3-phosphoinositide-dependent protein kinase 1-like [K06276; EC 2.7.11.1]
* 129816808: insulin receptor substrate 2-like [K07187]
* 129840298: insulin receptor substrate 2-like [K07187]
* 129859514: insulin receptor substrate 2-like [K07187]
* 129818121: 5'-AMP-activated protein kinase catalytic subunit alpha-1-like [K07198; EC 2.7.11.31]
* prkaa2 (129855355): (RefSeq) 5'-AMP-activated protein kinase catalytic subunit alpha-2 isoform X1 [K07198; EC 2.7.11.31]
* 129863736: 5'-AMP-activated protein kinase catalytic subunit alpha-1-like [K07198; EC 2.7.11.31]
* 129869637: 5'-AMP-activated protein kinase catalytic subunit alpha-2-like isoform X1 [K07198; EC 2.7.11.31]
* mtor (129830183): (RefSeq) serine/threonine-protein kinase mTOR isoform X1 [K07203; EC 2.7.11.1]
* 129837819: regulatory-associated protein of mTOR-like isoform X1 [K07204]
* tsc2 (129839678): tuberous sclerosis 2 [K07207]
* 129823066: GTP-binding protein Rheb isoform X1 [K07208]
* 129823543: GTP-binding protein Rheb-like [K07208]
* 129859195: GTP-binding protein Rheb-like isoform X1 [K07208]
* 129810882: serine/threonine-protein kinase STK11-like [K07298; EC 2.7.11.1]
* 129813964: serine/threonine-protein kinase STK11-like [K07298; EC 2.7.11.1]
* 129824354: serine/threonine-protein kinase STK11-like [K07298; EC 2.7.11.1]
* 129867225: serine/threonine-protein kinase STK11-like [K07298; EC 2.7.11.1]
* 129818362: calcium/calmodulin-dependent protein kinase kinase 2-like isoform X1 [K07359; EC 2.7.11.17]
* 129863864: calcium/calmodulin-dependent protein kinase kinase 2-like isoform X1 [K07359; EC 2.7.11.17]
* zgc:55558 (129831975): GTPase KRas [K07827]
* kras (129862326): GTPase KRas [K07827]
* 129866877: GTPase KRas [K07827]
* 129816648: ras-related protein M-Ras-like [K07831]
* 129821169: ras-related protein M-Ras-like [K07831]
* 129815089: ras-related protein rab7-like [K07897; EC 3.6.5.2]
* 129813563: ras-related protein Rab-8A-like [K07901]
* 129824483: ras-related protein Rab-8A-like [K07901]
* 129841603: ras-related protein Rab-33B-like [K07920]
* 129858077: ras-related protein Rab-33B-like [K07920]
* mlst8 (129828939): target of rapamycin complex subunit LST8 [K08266]
* hif1ab (129811749): (RefSeq) hypoxia inducible factor 1 subunit alpha b isoform X1 [K08268]
* 129812969: hypoxia-inducible factor 1-alpha-like [K08268]
* 129822045: hypoxia-inducible factor 1-alpha-like isoform X1 [K08268]
* 129832219: hypoxia-inducible factor 1-alpha-like isoform X1 [K08268]
* 129822288: serine/threonine-protein kinase ULK2-like [K08269; EC 2.7.11.1]
* 129831892: serine/threonine-protein kinase ULK2-like isoform X1 [K08269; EC 2.7.11.1]
* 129836511: DNA-damage-inducible transcript 4 [K08270]
* ddit4 (129864206): DNA-damage-inducible transcript 4 [K08270]
* 129834222: autophagy-related protein 13 [K08331]
* atg13 (129854087): autophagy-related protein 13 [K08331]
* pik3r4 (129857004): (RefSeq) phosphoinositide 3-kinase regulatory subunit 4 [K08333; EC 2.7.11.1]
* becn1 (129855336): beclin [K08334]
* atg7 (129815789): ubiquitin-like modifier-activating enzyme ATG7 [K08337]
* 129837224: gamma-aminobutyric acid receptor-associated protein-like 1 [K08341]
* 129865825: gamma-aminobutyric acid receptor-associated protein [K08341]
* atg3 (129842921): ubiquitin-like-conjugating enzyme ATG3 [K08343]
* 129842922: ubiquitin-like-conjugating enzyme ATG3 [K08343]
* snap29 (129825926): synaptosomal-associated protein 29 [K08509]
* 129813584: death-associated protein kinase 3-like [K08803; EC 2.7.11.1]
* 129819979: death-associated protein kinase 2-like [K08803; EC 2.7.11.1]
* 129824473: death-associated protein kinase 3-like [K08803; EC 2.7.11.1]
* dapk1 (129826798): (RefSeq) death-associated protein kinase 1 [K08803; EC 2.7.11.1]
* 129831108: death-associated protein kinase 2-like isoform X1 [K08803; EC 2.7.11.1]
* 129837163: death-associated protein kinase 2-like isoform X1 [K08803; EC 2.7.11.1]
* dapk2b (129841805): (RefSeq) death-associated protein kinase 2 [K08803; EC 2.7.11.1]
* dapk2a (129854513): (RefSeq) death-associated protein kinase 2a [K08803; EC 2.7.11.1]
* 129854517: death-associated protein kinase 3-like isoform X1 [K08803; EC 2.7.11.1]
* 129857641: death-associated protein kinase 2-like isoform X1 [K08803; EC 2.7.11.1]
* 129833628: serine/threonine-protein kinase/endoribonuclease IRE1-like [K08852; EC 2.7.11.1, 3.1.26.-]
* 129848730: serine/threonine-protein kinase/endoribonuclease IRE1-like [K08852; EC 2.7.11.1, 3.1.26.-]
* 129850351: serine/threonine-protein kinase/endoribonuclease IRE1-like [K08852; EC 2.7.11.1, 3.1.26.-]
* map1lc3a (129814799): microtubule-associated protein 1 light chain [K10435]
* map1lc3c (129838913): microtubule-associated protein 1 light chain [K10435]
* 129839586: microtubule-associated protein 1 light chain [K10435]
* 129858357: microtubule-associated protein 1 light chain [K10435]
* map1lc3b (129862626): microtubule-associated protein 1 light chain [K10435]
* 129867199: microtubule-associated protein 1 light chain [K10435]
* birc6 (129836295): (RefSeq) baculoviral IAP repeat-containing protein 6 isoform X1 [K10586; EC 2.3.2.23]
* 129851277: baculoviral IAP repeat-containing protein 6-like isoform X1 [K10586; EC 2.3.2.23]
* sh3glb1a (129822920): endophilin-B1 [K11248]
* sqstm1 (129827950): sequestosome 1 [K14381]
* 129858289: sequestosome 1 [K14381]
* 129811692: BCL2/adenovirus E1B 19 kDa protein-interacting protein 3 [K15464]
* zgc:73226 (129818784): BCL2/adenovirus E1B 19 kDa protein-interacting protein 3 [K15464]
* bnip4 (129836373): BCL2/adenovirus E1B 19 kDa protein-interacting protein 3 [K15464]
* 129864761: BCL2/adenovirus E1B 19 kDa protein-interacting protein 3 [K15464]
* 129816972: insulin receptor substrate 1 [K16172]
* irs1 (129832487): insulin receptor substrate 1 [K16172]
* 129835267: insulin receptor substrate 1 [K16172]
* si:ch73-335l21.1 (129865716): insulin receptor substrate 1 [K16172]
* si:ch211-284e13.4 (129868478): insulin receptor substrate 1 [K16172]
* rraga (129815955): Ras-related GTP-binding protein A/B [K16185]
* 129838097: ras-related GTP-binding protein C [K16186]
* 129857703: ras-related GTP-binding protein C-like [K16186]
* eif2ak4 (129811622): (RefSeq) eIF-2-alpha kinase GCN2 [K16196; EC 2.7.11.1]
* 129813749: RB1-inducible coiled-coil protein 1 [K17589]
* rb1cc1 (129824155): RB1-inducible coiled-coil protein 1 [K17589]
* 129811644: zinc finger FYVE domain-containing protein 1-like [K17603]
* 129817813: zinc finger FYVE domain-containing protein 1-like [K17603]
* 129832227: zinc finger FYVE domain-containing protein 1-like [K17603]
* igbp1 (129815647): immunoglobulin-binding protein 1 [K17606]
* 129868621: immunoglobulin-binding protein 1 [K17606]
* atg10 (129863777): ubiquitin-like-conjugating enzyme ATG10 [K17888]
* atg14 (129812034): beclin 1-associated autophagy-related key regulator [K17889]
* 129812808: beclin 1-associated autophagy-related key regulator [K17889]
* atg16l1 (129821717): autophagy-related protein 16-1 [K17890]
* 129814060: autophagy-related protein 18 [K17908]
* 129828901: autophagy-related protein 18 [K17908]
* wipi2 (129832349): autophagy-related protein 18 [K17908]
* wipi1 (129833702): autophagy-related protein 18 [K17908]
* ambra1b (129862823): activating molecule in BECN1-regulated autophagy protein 1B [K17985]
* 129838653: protein kinase C theta type-like [K18052; EC 2.7.11.13]
* 129865195: protein kinase C theta type-like [K18052; EC 2.7.11.13]
* 129822175: myotubularin-related protein 4-like isoform X1 [K18082; EC 3.1.3.48, 3.1.3.64, 3.1.3.95]
* 129826179: myotubularin-related protein 3-like isoform X1 [K18082; EC 3.1.3.48, 3.1.3.64, 3.1.3.95]
* 129853386: myotubularin-related protein 3-like isoform X1 [K18082; EC 3.1.3.48, 3.1.3.64, 3.1.3.95]
* mtmr4 (129867995): (RefSeq) myotubularin-related protein 4 isoform X1 [K18082; EC 3.1.3.48, 3.1.3.64, 3.1.3.95]
* 129815659: myotubularin-related protein 14-like [K18086; EC 3.1.3.64, 3.1.3.95]
* 129841093: myotubularin-related protein 14-like isoform X1 [K18086; EC 3.1.3.64, 3.1.3.95]
* 129813158: autophagy-related protein 101 [K19730]
* 129868285: autophagy-related protein 101-like [K19730]
* vps11 (129819582): vacuolar protein sorting-associated protein 11 [K20179]
* 129825527: vacuolar protein sorting-associated protein 18 homolog isoform X1 [K20181]
* 129822747: vacuolar protein sorting-associated protein 41 [K20184]
* vps41 (129859371): vacuolar protein sorting-associated protein 41 [K20184]
* atg16l2 (129831766): autophagy-related protein 16-2 [K20868]
* supt20h (129864175): transcription factor SPT20 homolog [K21245]
* nrbf2b (129864051): nuclear receptor-binding factor 2 [K21246]
* 129834329: tumor protein p53-inducible nuclear protein 2-like [K21247]
* uvrag (129868278): UV radiation resistance-associated gene protein [K21249]
* 129847311: calcium-binding and coiled-coil domain-containing protein 2 [K21348]
* 129818376: serine/threonine-protein kinase ULK1-like isoform X1 [K21357; EC 2.7.11.1]
* 129826220: serine/threonine-protein kinase ULK1-like isoform X1 [K21357; EC 2.7.11.1]
* 129863874: serine/threonine-protein kinase ULK1-like isoform X1 [K21357; EC 2.7.11.1]
* wdfy3 (129826782): WD repeat and FYVE domain-containing protein 3 [K22262]
* 129856854: pleckstrin homology domain-containing family M member 1-like [K23282]
* 129811791: guanine nucleotide exchange protein C9orf72 [K23609]
* c9orf72 (129813008): guanine nucleotide exchange protein C9orf72 [K23609]
* wdr41 (129818299): WD repeat-containing protein 41 [K23610]
* 129844785: guanine nucleotide exchange protein SMCR8 [K23611]
* epg5 (129853675): ectopic P granules protein 5 [K23883]
* gorasp1a (129813546): Golgi reassembly-stacking protein [K26797]
* gorasp2 (129813924): Golgi reassembly-stacking protein [K26797]
* 129816283: Golgi reassembly-stacking protein [K26797]
* 129821280: Golgi reassembly-stacking protein [K26797]
* 129824316: Golgi reassembly-stacking protein [K26797]

The pathway described above: Autophagy - animal - Salvelinus fontinalis (brook trout)
KEGG pathway sfon04140
Class: Cellular Processes > Transport and catabolism
